Organism: Frigoribacterium NBH87, genome GCF_014217665.1 (Actinomycetota); 2 of 2 orthologous groups of one pathway present.

- AdhE, Succinate-semialdehyde dehydrogenase (COG1012; EC 1.2.1.16): F1C15_RS06215 (WP_185233631.1, 513 aa), F1C15_RS06385 (WP_185233665.1, 1200 aa), F1C15_RS08710 (WP_185230647.1, 1186 aa)
- PutA, Proline dehydrogenase (COG0506; EC 1.5.5.2): F1C15_RS06385 (WP_185233665.1, 1200 aa), F1C15_RS08710 (WP_185230647.1, 1186 aa)

Pathway or system: Proline degradation.
